MapMan bin: Chromatin organisation > chromatin structure > DNA wrapping
Species: Utricularia gibba
Database: MapMan bin assignment (PLAZA 5.0)
Identifier: 12.1.1
Parent bin: Chromatin organisation > chromatin structure
Child terms with annotated genes: Chromatin organisation > chromatin structure > DNA wrapping > histone (H2A) (12); Chromatin organisation > chromatin structure > DNA wrapping > histone (H2B) (6); Chromatin organisation > chromatin structure > DNA wrapping > histone (H3) (1); Chromatin organisation > chromatin structure > DNA wrapping > histone (H4) (7)

Chromatin organisation > chromatin structure > DNA wrapping > histone (H2A) (12):
unitig_26.g10159, unitig_26.g9971, unitig_0.g143, unitig_749.g13974, unitig_32.g10927, unitig_749.g14255, unitig_21.g20286, unitig_52.g17361, unitig_37.g12227, unitig_749.g13738, unitig_744.g24488, unitig_8.g4949

Chromatin organisation > chromatin structure > DNA wrapping > histone (H2B) (6):
unitig_0.g2617, unitig_27.g25040, unitig_37.g12325, unitig_736.g22322, unitig_748.g8524, unitig_899.g15060

Chromatin organisation > chromatin structure > DNA wrapping > histone (H3) (1):
- unitig_32.g11808

Chromatin organisation > chromatin structure > DNA wrapping > histone (H4) (7):
unitig_85.g27354, unitig_899.g14901, unitig_62.g23314, unitig_749.g13614, unitig_736.g22431, unitig_747.g22016, unitig_0.g1545
